# Other types of O-glycan biosynthesis - Dermatophagoides pteronyssinus (European house dust mite)
KEGG pathway dpte00514
Organism: Dermatophagoides pteronyssinus (European house dust mite) (Eukaryotes > Animals > other Arthropods > Chelicerates)
Projected from a reference pathway through KEGG orthologs, so not all of it need apply to this organism.
Class: Metabolism > Glycan biosynthesis and metabolism

O-linked glycosylation is the attachment of monosaccharides to the hydroxyl groups of amino acids, mostly serine and threonine, and is found in eukaryotes, archaea and bacteria. O-glycans exhibit diverse types of modifications where the innermost monosaccharide is N-acetylgalactosamine (map00512), mannose in mammals (map00515), and others (this map) including N-acetylglucosamine, fucose, glucose, galactose, mannose in yeast and arabinose in plants.

Reactions
UDP-alpha-D-galactose + Procollagen 5-hydroxy-L-lysine <=> UDP + 5-(D-Galactosyloxy)-L-lysine-procollagen (R03380, EC 2.4.1.50). Catalysed by collagen beta-1,O-galactosyltransferase: 113792153.
UDP-N-acetyl-D-galactosamine + [Protein]-L-serine <=> UDP + Tn antigen (R05907, EC 2.4.1.41). Catalysed by polypeptide N-acetylgalactosaminyltransferase: 113789615, 113789759, Pgant5 (113792139), 113792141, 113792595, 113792733, 113794522, 113795323, 113796007, 113798877.
UDP-D-galactose + Tn antigen <=> UDP + Thomsen-Friedenreich antigen (R05908, EC 2.4.1.122). Catalysed by glycoprotein-N-acetylgalactosamine 3-beta-galactosyltransferase: 113791436, 113792129.
Dolichyl phosphate D-mannose + [Protein]-L-serine <=> Dolichyl phosphate + G13027 (R07620, EC 2.4.1.109). Catalysed by dolichyl-phosphate-mannose-protein mannosyltransferase: tw (113790940), rt (113791769).
GDP-L-fucose + [Protein]-L-serine <=> GDP + G13052 (R09295, EC 2.4.1.221). Catalysed by peptide-O-fucosyltransferase: O-fut1 (113796486).
UDP-N-acetyl-D-glucosamine + G13052 <=> UDP + G13053 (R09296, EC 2.4.1.222). Catalysed by fringe: 113793628.
UDP-D-galactose + G13053 <=> UDP + G13054 (R09299, EC 2.4.1.-). Catalysed by beta-1,4-galactosyltransferase 1: 113798918.
UDP-N-acetyl-D-glucosamine + [Protein]-L-serine <=> UDP + G12573 (R09304, EC 2.4.1.255). Catalysed by protein O-GlcNAc transferase: sxc (113790022); EGF domain-specific O-GlcNAc transferase: Eogt (113794030).
UDP-D-glucose + [Protein]-L-serine <=> UDP + G13051 (R09315, EC 2.4.1.376). Catalysed by EGF-domain serine glucosyl/xylosyltransferase: 113798026.
UDP-D-glucuronate + Thomsen-Friedenreich antigen <=> UDP + Glucuronylated core 1 glycans (linear) (R12482, EC 2.4.1.135). Catalysed by beta-1,3-glucuronyltransferase P: 113799398.
UDP-D-xylose + G03532 <=> UDP + G10913 (R12637, EC 2.4.2.62). Catalysed by xylosyl alpha-1,3-xylosyltransferase: Xxylt (113798364).
